Target: DNAJC27
Organism: Homo sapiens
Evidence: text mining, prediction, high-throughput screens or automatic expansion of pathway diagrams; not curated as such by hand
Identifier: Q9NZQ0
Protein name: DnaJ homolog subfamily C member 27

Text-mined or predicted regulation:
- Transcription factors without a cited paper, each regulates transcription of DNAJC27: BRCA1, JUND, ZBTB33 [ENCODE-proximal]; CTCF, E2F4, EGR1, ETS1, FOS, FOXA1, GATA2, MITF, VDR [PAZAR, DoRothEA confidence D]